Chromatin organisation > DNA methylation > ROS1-mediated DNA demethylation > ROS1-recruitment complex > component IDM1
Triticum turgidum, MapMan bin assignment (PLAZA 5.0)

Identifier: 12.5.3.2.2
Parent bin: Chromatin organisation > DNA methylation > ROS1-mediated DNA demethylation > ROS1-recruitment complex

Genes assigned to this bin (3):
- TRITD2Bv1G152180
- TRITD2Bv1G265780
- TRITD2Av1G295660
